Pseudomonas putida KT2440 isolate pMBEC6

Carbohydrate-active enzymes of this genome, by CAZy family (locus or protein name [GenBank protein]).
Taxonomy ID: 303
Lineage: cellular organisms; Bacteria; Pseudomonadati; Pseudomonadota; Gammaproteobacteria; Pseudomonadales; Pseudomonadaceae; Pseudomonas; group; Pseudomonas putida
Glycoside Hydrolases (GH) in 34 proteins; GlycosylTransferases (GT) in 41 proteins; Polysaccharide Lyases (PL) in 2 proteins; Carbohydrate Esterases (CE) in 2 proteins; Carbohydrate-Binding Modules (CBM) in 7 proteins

GH3
  M8003_11205 (NagZ) [UUX32593.1]
  M8003_07285 (BglX) [UUX31254.1]
GH5
  M8003_08710 (fragment) [UUX32578.1]
GH8
  M8003_13825 (BcsZ) [UUX32472.1]
GH13
  M8003_21245 (TreS) [UUX28537.1]
  M8003_15215 (TreS) [UUX27410.1]
  M8003_21215 [UUX28531.1]
  M8003_21250 [UUX28538.1]
GH15
  M8003_21155 [UUX28519.1]
GH17
  M8003_09005 [UUX31584.1]
GH17+GT2
  M8003_07900 [UUX31375.1]
GH19
  M8003_15970 [UUX27547.1]
GH23
  M8003_17930 [UUX27912.1]
  M8003_12005 [UUX32131.1]
  M8003_05425 (MltF) [UUX30913.1]
  M8003_12150 [UUX32159.1]
  M8003_11135 [UUX31971.1]
GH23+CBM50+CBM50
  M8003_21690 [UUX28619.1]
GH50
  M8003_05890 [UUX31003.1]
GH73
  M8003_22910 (FlgJ) [UUX28853.1]
GH77
  M8003_21210 (MalQ) [UUX28530.1]
GH102
  M8003_26125 [UUX29454.1]
GH103
  M8003_25260 (MltB) [UUX29289.1]
  M8003_25225 [UUX29282.1]
GH104
  M8003_20195 [UUX28342.1]
GH148
  M8003_16435 [UUX27627.1]
GH186
  M8003_26400 [UUX29504.1]
GHnc
  M8003_08210 [UUX31434.1]
  M8003_20185 [UUX28340.1]
  M8003_09945 (MltG) [UUX31755.1]
  M8003_25255 [UUX29288.1]
GT2
  M8003_00175 [UUX29925.1]
  M8003_16485 [UUX27637.1]
  M8003_13815 (BcsA) [UUX32470.1]
  M8003_06700 [UUX31149.1]
  M8003_09280 [UUX31636.1]
  M8003_26395 (MdoH) [UUX29503.1]
  M8003_16470 [UUX27634.1]
  M8003_09275 [UUX31635.1]
  M8003_16460 [UUX27632.1]
  M8003_17095 [UUX27757.1]
GT4
  M8003_07120 [UUX31224.1]
  M8003_16480 [UUX27636.1]
  M8003_09245 [UUX31629.1]
  M8003_04160 [UUX30668.1]
  M8003_11100 [UUX31964.1]
  M8003_25980 [UUX29426.1]
  M8003_09325 [UUX32583.1]
  M8003_01820 [UUX30234.1]
  M8003_09320 [UUX31642.1]
  M8003_25955 [UUX29421.1]
GT4+GT4+GT4
  M8003_09205 [UUX31623.1]
GT5
  M8003_21200 (GlgA) [UUX28528.1]
GT9
  M8003_01810 (WaaF) [UUX30232.1]
  M8003_01815 (WaaC) [UUX30233.1]
GT19
  M8003_08330 (LpxB) [UUX31458.1]
GT26
  M8003_16490 [UUX27638.1]
GT28
  M8003_06950 (MurG) [UUX31191.1]
GT30
  M8003_25905 (WaaA) [UUX29411.1]
GT35
  M8003_26475 [UUX29518.1]
GT51
  M8003_24590 (MrcB) [UUX29164.1]
  M8003_03020 (PbpC) [UUX30459.1]
  M8003_26690 [UUX29558.1]
GT73
  M8003_15710 [UUX27496.1]
GT104
  M8003_09600 (EarP) [UUX31695.1]
GT119
  M8003_25265 (RodA) [UUX32658.1]
  M8003_06945 (FtsW) [UUX32570.1]
GT121
  M8003_25945 [UUX29419.1]
GTnc
  M8003_18055 (NrfB) [UUX27937.1]
  M8003_25965 [UUX29423.1]
  M8003_22640 [UUX28802.1]
PL5
  M8003_06670 [UUX31143.1]
PL7
  M8003_19765 [UUX28263.1]
CE4
  M8003_22420 (PuuE) [UUX28758.1]
CE11
  M8003_06980 (LpxC) [UUX31197.1]
CBM48+GH13
  M8003_21240 (GlgB) [UUX28536.1]
  M8003_21205 (TreZ) [UUX28529.1]
  M8003_21225 (GlgX) [UUX28533.1]
CBM50
  M8003_08415 [UUX32577.1]
  M8003_01355 (LysM) [UUX30148.1]
  M8003_25750 [UUX29381.1]